L-proline biosynthesis in Callorhinchus milii

Class: Amino-acid biosynthesis. Proteins placed by automatic annotation (unreviewed entries).

Sub-pathway: L-glutamate 5-semialdehyde from L-glutamate
Step 2 of 2: glutamate-5-semialdehyde dehydrogenase (EC 1.2.1.41); glutamate 5-kinase (EC 2.7.2.11). Genes: V9KG55, aldh18a1 (A0A4W3IH76)
  L-glutamate 5-semialdehyde + phosphate + NADP(+) = L-glutamyl 5-phosphate + NADPH + H(+) [RHEA:19541]
  L-glutamate + ATP = L-glutamyl 5-phosphate + ADP [RHEA:14877]

Sub-pathway: L-glutamate 5-semialdehyde from L-ornithine
Step 1 of 1: ornithine aminotransferase (EC 2.6.1.13). Genes: V9KEP1, oat (A0A4W3HGH6)
  a 2-oxocarboxylate + L-ornithine = L-glutamate 5-semialdehyde + an L-alpha-amino acid [RHEA:13877]
  L-ornithine + 2-oxoglutarate = L-glutamate 5-semialdehyde + L-glutamate [RHEA:25160]

Sub-pathway: L-proline from L-glutamate 5-semialdehyde
Step 1 of 1: pyrroline-5-carboxylate reductase (EC 1.5.1.2). Genes: K4G690, K4GIM1, V9L212, pycr3 (A0A4W3GZ91), ENSCMIG00000019694.1 (A0A4W3KJC4)
  L-proline + NAD(+) = (S)-1-pyrroline-5-carboxylate + NADH + 2 H(+) [RHEA:14105]
  L-proline + NADP(+) = (S)-1-pyrroline-5-carboxylate + NADPH + 2 H(+) [RHEA:14109]
Step 1 of 1: pyrroline-5-carboxylate reductase (EC 1.5.1.2). Genes: K4FSC8, V9KT14, pycr3 (A0A4W3GXR3), ENSCMIG00000019694.1 (A0A4W3JXE1)
  L-proline + NADP(+) = (S)-1-pyrroline-5-carboxylate + NADPH + 2 H(+) [RHEA:14109]
  L-proline + NAD(+) = (S)-1-pyrroline-5-carboxylate + NADH + 2 H(+) [RHEA:14105]

Not placed at a step:
Other members. Genes: pycr3 (A0A4W3GVQ6), oat (A0A4W3HJ62)
